MapMan bin: Amino acid metabolism > biosynthesis > pyruvate family > pyruvate-derived amino acids > valine/leucine/isoleucine aminotransferase
Species: Sorghum bicolor
Database: MapMan bin assignment (PLAZA 5.0)
Identifier: 4.1.3.2.4
Parent bin: Amino acid metabolism > biosynthesis > pyruvate family > pyruvate-derived amino acids

Genes assigned to this bin (4):
LOC110431692, LOC110431942, LOC110435962, LOC8064642
